Entner-Doudoroff pathway in Saccharomonospora viridis DSM 43017

Class: Carbohydrate metabolism. Proteins placed by automatic annotation (unreviewed entries).

Member: phosphogluconate dehydratase (EC 4.2.1.12). Genes: edd (Svir_27780, C7MVD0)
  6-phospho-D-gluconate = 2-dehydro-3-deoxy-6-phospho-D-gluconate + H2O [RHEA:17277]
